One subsystem of Bipolaris_sorokiniana_COBRApy_compatible (JorgeAEP/JorgeEspejel_MasterThesis), a genome-scale metabolic model of Bipolaris sorokiniana: 22 reactions and 31 genes.

reaction | equation | compartment | EC | gene rule | PMID
(S)-malate:NAD+ oxidoreductase | NAD+ + (S)-Malate <=> NADH + Oxaloacetate + H+ | system | 1.1.1.37, 1.1.1.299 | COCSADRAFT_38228 or COCSADRAFT_34301 | -
ATP:oxaloacetate carboxy-lyase (transphosphorylating;phosphoenolpyruvate-forming) | ATP + Oxaloacetate <=> ADP + CO2 + Phosphoenolpyruvate | system | 4.1.1.49 | COCSADRAFT_79334 | -
pyruvate:carbon-dioxide ligase (ADP-forming) | ATP + Pyruvate + HCO3- <=> ADP + Orthophosphate + Oxaloacetate | system | 6.4.1.1 | COCSADRAFT_38783 | -
acetyl-CoA:oxaloacetate C-acetyltransferase (thioester-hydrolysing) | CoA + Citrate <=> H2O + Acetyl-CoA + Oxaloacetate | system | 2.3.3.1, 2.3.3.3, 2.3.3.5, 2.3.3.16 | COCSADRAFT_258604 or COCSADRAFT_76504 | -
acetyl-CoA:oxaloacetate C-acetyltransferase [(pro-S)-carboxymethyl-forming, ADP-phosphorylating] | ATP + CoA + Citrate <=> ADP + Orthophosphate + Acetyl-CoA + Oxaloacetate | system | 2.3.3.8 | COCSADRAFT_148232 | -
acetyl-CoA:enzyme N6-(dihydrolipoyl)lysine S-acetyltransferase | Acetyl-CoA + Enzyme N6-(dihydrolipoyl)lysine <=> CoA + [Dihydrolipoyllysine-residue acetyltransferase] S-acetyldihydrolipoyllysine | system | 2.3.1.12 | COCSADRAFT_222152 | -
2-(alpha-Hydroxyethyl)thiamine diphosphate:lipoamide | 2-(alpha-Hydroxyethyl)thiamine diphosphate + Enzyme N6-(lipoyl)lysine <=> Thiamin diphosphate + [Dihydrolipoyllysine-residue acetyltransferase] S-acetyldihydrolipoyllysine | system | 1.2.4.1 | COCSADRAFT_190762 or COCSADRAFT_184074 | -
pyruvate:thiamin diphosphate acetaldehydetransferase (decarboxylating) | Pyruvate + Thiamin diphosphate => CO2 + 2-(alpha-Hydroxyethyl)thiamine diphosphate | system | 1.2.4.1, 2.2.1.6, 4.1.1.1 | COCSADRAFT_190762 or COCSADRAFT_184074 or COCSADRAFT_79977 or COCSADRAFT_165047 or COCSADRAFT_202560 or COCSADRAFT_40517 | -
2-Oxoglutarate:Thiamin diphosphate 2-oxidoreductase(decarboxylating | 2-Oxoglutarate + Thiamin diphosphate => CO2 + 3-Carboxy-1-hydroxypropyl-ThPP | system | 1.2.4.2 | COCSADRAFT_178113 | -
3-Carboxy-1-hydroxypropyl-ThPP:lipoamde | 3-Carboxy-1-hydroxypropyl-ThPP + Enzyme N6-(lipoyl)lysine => Thiamin diphosphate + [Dihydrolipoyllysine-residue succinyltransferase] S-succinyldihydrolipoyllysine | system | 1.2.4.2 | COCSADRAFT_178113 | -
succinyl-CoA:enzyme N6-(dihydrolipoyl)lysine S-succinyltransferase | Succinyl-CoA + Enzyme N6-(dihydrolipoyl)lysine <=> CoA + [Dihydrolipoyllysine-residue succinyltransferase] S-succinyldihydrolipoyllysine | system | 2.3.1.61 | COCSADRAFT_109323 | -
succinate:CoA ligase (ADP-forming) | ATP + CoA + Succinate <=> ADP + Orthophosphate + Succinyl-CoA | system | 6.2.1.5 | COCSADRAFT_34282 | -
succinate:CoA ligase (GDP-forming) | CoA + Succinate + GTP <=> Orthophosphate + GDP + Succinyl-CoA | system | 6.2.1.4 | COCSADRAFT_34282 or COCSADRAFT_177261 or COCSADRAFT_124698 | -
succinate:CoA ligase (IDP-forming) | CoA + Succinate + ITP <=> Orthophosphate + Succinyl-CoA + IDP | system | 6.2.1.4 | COCSADRAFT_34282 or COCSADRAFT_177261 or COCSADRAFT_124698 | -
isocitrate:NAD+ oxidoreductase (decarboxylating) | NAD+ + Isocitrate <=> NADH + CO2 + 2-Oxoglutarate + H+ | system | 1.1.1.41, 1.1.1.286 | COCSADRAFT_173465 or COCSADRAFT_38420 | -
oxalosuccinate carboxy-lyase (2-oxoglutarate-forming) | Oxalosuccinate <=> CO2 + 2-Oxoglutarate | system | 1.1.1.42 | COCSADRAFT_132669 | -
(S)-malate hydro-lyase (fumarate-forming) | (S)-Malate <=> H2O + Fumarate | system | 4.2.1.2 | COCSADRAFT_142465 | -
succinate:quinone oxidoreductase | Succinate + Quinone <=> Fumarate + Hydroquinone (C15603) | system | 1.3.5.1 | COCSADRAFT_120336 or COCSADRAFT_166012 or COCSADRAFT_122288 or COCSADRAFT_34123 or COCSADRAFT_340668 or COCSADRAFT_203527 | -
citrate hydro-lyase (cis-aconitate-forming) | Citrate <=> H2O + cis-Aconitate | system | 4.2.1.3 | COCSADRAFT_135242 | -
isocitrate hydro-lyase (cis-aconitate-forming) | Isocitrate <=> H2O + cis-Aconitate | system | 4.2.1.3 | COCSADRAFT_135242 | -
isocitrate:NADP+ oxidoreductase | NADP+ + Isocitrate <=> NADPH + H+ + Oxalosuccinate | system | 1.1.1.42 | COCSADRAFT_132669 | -
enzyme N6-(dihydrolipoyl)lysine:NAD+ oxidoreductase | NAD+ + Enzyme N6-(dihydrolipoyl)lysine <=> NADH + H+ + Enzyme N6-(lipoyl)lysine | system | 1.8.1.4 | COCSADRAFT_197988 | -

Genes: COCSADRAFT_190762, COCSADRAFT_184074, COCSADRAFT_79977, COCSADRAFT_165047, COCSADRAFT_202560, COCSADRAFT_40517, COCSADRAFT_132669, COCSADRAFT_79334, COCSADRAFT_38228, COCSADRAFT_34301, COCSADRAFT_38783, COCSADRAFT_258604, COCSADRAFT_76504, COCSADRAFT_148232, COCSADRAFT_34282, COCSADRAFT_177261, COCSADRAFT_124698, COCSADRAFT_178113, COCSADRAFT_173465, COCSADRAFT_38420, COCSADRAFT_142465, COCSADRAFT_135242, COCSADRAFT_120336, COCSADRAFT_166012, COCSADRAFT_122288, COCSADRAFT_34123, COCSADRAFT_340668, COCSADRAFT_203527, COCSADRAFT_222152, COCSADRAFT_109323, COCSADRAFT_197988

Subsystem: Citrate cycle (TCA cycle)